Protoporphyrin-IX biosynthesis in Sciurus vulgaris

Class: Porphyrin-containing compound metabolism. Proteins placed by automatic annotation (unreviewed entries).

Sub-pathway: 5-aminolevulinate from glycine
Step 1 of 1: 5-aminolevulinate synthase (EC 2.3.1.37). Genes: ALAS1 (A0A8D2B7P3), ALAS2 (A0A8D2BAA1)
  succinyl-CoA + glycine + H(+) = 5-aminolevulinate + CO2 + CoA [RHEA:12921]

Sub-pathway: coproporphyrinogen-III from 5-aminolevulinate
Step 1 of 4: porphobilinogen synthase (EC 4.2.1.24). Genes: ALAD (A0A8D2DJ82)
  2 5-aminolevulinate = porphobilinogen + 2 H2O + H(+) [RHEA:24064]
Step 2 of 4: hydroxymethylbilane synthase (EC 2.5.1.61). Genes: HMBS (A0A8D2D462)
  4 porphobilinogen + H2O = hydroxymethylbilane + 4 NH4(+) [RHEA:13185]
Step 3 of 4: uroporphyrinogen-III synthase (EC 4.2.1.75). Genes: UROS (A0A8D2DT41)
  hydroxymethylbilane = uroporphyrinogen III + H2O [RHEA:18965]
Step 4 of 4: uroporphyrinogen decarboxylase (EC 4.1.1.37). Genes: UROD (A0A8D2DFF6)
  uroporphyrinogen III + 4 H(+) = coproporphyrinogen III + 4 CO2 [RHEA:19865]
  uroporphyrinogen I + 4 H(+) = coproporphyrinogen I + 4 CO2 [RHEA:31239]

Sub-pathway: protoporphyrinogen-IX from coproporphyrinogen-III (O2 route)
Step 1 of 1: coproporphyrinogen oxidase (EC 1.3.3.3). Genes: CPOX (A0A8D2D6J4)
  coproporphyrinogen III + O2 + 2 H(+) = protoporphyrinogen IX + 2 CO2 + 2 H2O [RHEA:18257]

Sub-pathway: protoporphyrin-IX from protoporphyrinogen-IX
Step 1 of 1: protoporphyrinogen oxidase (EC 1.3.3.4). Genes: PPOX (A0A8D2CSR5)
  protoporphyrinogen IX + 3 O2 = protoporphyrin IX + 3 H2O2 [RHEA:25576]
